Pantothenate and CoA biosynthesis - Streptomyces griseorubiginosus
KEGG pathway sge00770
Organism: Streptomyces griseorubiginosus (Prokaryotes > Bacteria > Actinomycetota > Streptomyces)
Genes are placed on KEGG's reference pathway by orthology. The organism may not use every step.
Class: Metabolism > Metabolism of cofactors and vitamins

## Pantothenate biosynthesis, valine/L-aspartate => pantothenate (module M00119, complete in this genome)
Step 1: L-Valine <=> 3-Methyl-2-oxobutanoic acid. L-Valine + 2-Oxoglutarate <=> 3-Methyl-2-oxobutanoic acid + L-Glutamate (R01214, EC 2.6.1.42). Catalysed by branched-chain amino acid aminotransferase: ilvE_1 (DWG14_02543), ilvE_2 (DWG14_06945).
Step 2: 3-Methyl-2-oxobutanoic acid => 2-Dehydropantoate. 5,10-Methylenetetrahydrofolate + 3-Methyl-2-oxobutanoic acid + H2O <=> Tetrahydrofolate + 2-Dehydropantoate (R01226, EC 2.1.2.11). Catalysed by 3-methyl-2-oxobutanoate hydroxymethyltransferase: panB (DWG14_06070).
Step 3: 2-Dehydropantoate <=> (R)-Pantoate. (R)-Pantoate + NADP+ <=> 2-Dehydropantoate + NADPH + H+ (R02472, EC 1.1.1.169). Catalysed by 2-dehydropantoate 2-reductase: DWG14_01622, DWG14_01982.
Step 4: New starting compound: L-Aspartate => beta-Alanine. L-Aspartate <=> beta-Alanine + CO2 (R00489, EC 4.1.1.11). Catalysed by aspartate 1-decarboxylase: panD (DWG14_01211).
Step 5: (R)-Pantoate + beta-Alanine => Pantothenate. ATP + (R)-Pantoate + beta-Alanine <=> AMP + Diphosphate + Pantothenate (R02473, EC 6.3.2.1). Catalysed by pantoate--beta-alanine ligase: panC (DWG14_03762).

## Coenzyme A biosynthesis, pantothenate => CoA (module M00120, complete in this genome)
Step 1: Pantothenate => D-4'-Phosphopantothenate. ATP + Pantothenate <=> ADP + D-4'-Phosphopantothenate (R03018, EC 2.7.1.33). Catalysed by type I pantothenate kinase: coaA (DWG14_03409); type III pantothenate kinase: coaX (DWG14_03759).
Step 2: D-4'-Phosphopantothenate => (R)-4'-Phosphopantothenoyl-L-cysteine. CTP + D-4'-Phosphopantothenate + L-Cysteine <=> CMP + Diphosphate + (R)-4'-Phosphopantothenoyl-L-cysteine (R04231, EC 6.3.2.5). Catalysed by phosphopantothenoylcysteine decarboxylase / phosphopantothenate---cysteine ligase: coaBC (DWG14_07021).
Step 3: (R)-4'-Phosphopantothenoyl-L-cysteine => Pantetheine 4'-phosphate. (R)-4'-Phosphopantothenoyl-L-cysteine <=> Pantetheine 4'-phosphate + CO2 (R03269, EC 4.1.1.36). Catalysed by phosphopantothenoylcysteine decarboxylase / phosphopantothenate---cysteine ligase: coaBC.
Step 4: Pantetheine 4'-phosphate <=> Dephospho-CoA. ATP + Pantetheine 4'-phosphate <=> Diphosphate + Dephospho-CoA (R03035, EC 2.7.7.3). Catalysed by pantetheine-phosphate adenylyltransferase: coaD (DWG14_02486).
Step 5: Dephospho-CoA => CoA. ATP + Dephospho-CoA <=> ADP + CoA (R00130, EC 2.7.1.24). Catalysed by dephospho-CoA kinase: coaE (DWG14_06363).

## Further reactions
* 3-Aminopropanal => beta-Alanine. 3-Aminopropanal + NAD+ + H2O <=> beta-Alanine + NADH + H+ (R00904, EC 1.2.1.3). Catalysed by aldehyde dehydrogenase (NAD+): betB_1 (DWG14_00969), aldA (DWG14_03190), yfmT (DWG14_03798), geoB_1 (DWG14_05974), ald_2 (DWG14_06748), alkH (DWG14_07851), geoB_2 (DWG14_08372).
* CoA + Apo-[acyl-carrier protein] => Acyl-carrier protein + Adenosine 3',5'-bisphosphate. CoA + Apo-[acyl-carrier protein] <=> Adenosine 3',5'-bisphosphate + Acyl-carrier protein (R01625, EC 2.7.8.7, 2.7.8.-). Catalysed by holo-[acyl-carrier protein] synthase: acpS (DWG14_03399); enterobactin synthetase component D / holo-[acyl-carrier protein] synthase: npt (DWG14_01511); 4'-phosphopantetheinyl transferase: DWG14_07352.
* Acyl-carrier protein => Pantetheine 4'-phosphate + Apo-[acyl-carrier protein]. Acyl-carrier protein + H2O <=> Pantetheine 4'-phosphate + Apo-[acyl-carrier protein] (R01623, EC 3.1.4.14). Catalysed by [acyl-carrier-protein] phosphodiesterase: cpdA_2 (DWG14_01512).
* Pyruvate => (S)-2-Acetolactate. (S)-2-Acetolactate + CO2 <=> 2 Pyruvate (R00226, EC 2.2.1.6). Catalysed by acetolactate synthase I/II/III large subunit: ilvB1 (DWG14_02557), ilvB_1 (DWG14_02654), ilvB_2 (DWG14_05340); acetolactate synthase I/III small subunit: ilvH (DWG14_02556).
* (S)-2-Acetolactate => (R)-2,3-Dihydroxy-3-methylbutanoate. (R)-2,3-Dihydroxy-3-methylbutanoate + NADP+ <=> (S)-2-Acetolactate + NADPH + H+ (R04439, EC 1.1.1.86). Catalysed by ketol-acid reductoisomerase: ilvC (DWG14_02555), DWG14_03943.
* (R)-2,3-Dihydroxy-3-methylbutanoate => 3-Methyl-2-oxobutanoic acid. (R)-2,3-Dihydroxy-3-methylbutanoate <=> 3-Methyl-2-oxobutanoic acid + H2O (R04441, EC 4.2.1.9). Catalysed by dihydroxy-acid dehydratase: ilvD (DWG14_03730).
* 5,6-Dihydrouracil => 3-Ureidopropionate. 5,6-Dihydrouracil + H2O <=> 3-Ureidopropionate (R02269, EC 3.5.2.2). Catalysed by dihydropyrimidinase: DWG14_01772.
* 3-Ureidopropionate => beta-Alanine. 3-Ureidopropionate + H2O <=> beta-Alanine + CO2 + Ammonia (R00905, EC 3.5.1.6). Catalysed by beta-ureidopropionase: DWG14_01773, DWG14_01776; beta-ureidopropionase / N-carbamoyl-L-amino-acid hydrolase: amaB (DWG14_05007).
* Pantetheine => Pantetheine 4'-phosphate. ATP + Pantetheine <=> ADP + Pantetheine 4'-phosphate (R02971, EC 2.7.1.33). Catalysed by type I pantothenate kinase: coaA; type III pantothenate kinase: coaX.
* N-((R)-Pantothenoyl)-L-cysteine => (R)-4'-Phosphopantothenoyl-L-cysteine. ATP + N-((R)-Pantothenoyl)-L-cysteine <=> ADP + (R)-4'-Phosphopantothenoyl-L-cysteine (R04391, EC 2.7.1.33). Catalysed by type I pantothenate kinase: coaA; type III pantothenate kinase: coaX.

## Modules complete in this genome
* Valine/isoleucine biosynthesis, pyruvate => valine / 2-oxobutanoate => isoleucine (M00019)
* Pantothenate biosynthesis, valine/L-aspartate => pantothenate (M00119)
* Coenzyme A biosynthesis, pantothenate => CoA (M00120)
